GDP-L-fucose biosynthesis via de novo pathway in Nakamurella flava

Class: Nucleotide-sugar biosynthesis. Proteins placed by automatic annotation (unreviewed entries).

Sub-pathway: GDP-L-fucose from GDP-alpha-D-mannose
Step 2 of 2: GDP-L-fucose synthase (EC 1.1.1.271). Genes: fcl (FDO65_17655, A0A4U6QBK2)
  GDP-beta-L-fucose + NADP(+) = GDP-4-dehydro-alpha-D-rhamnose + NADPH + H(+) [RHEA:18885]
